UDP-alpha-D-glucuronate biosynthesis in Nocardia nova

Class: Nucleotide-sugar biosynthesis. Proteins placed by automatic annotation (unreviewed entries).

Sub-pathway: UDP-alpha-D-glucuronate from UDP-alpha-D-glucose
Step 1 of 1: UDP-glucose 6-dehydrogenase (EC 1.1.1.22). Genes: C5F51_00120 (A0A2S6AEF6)
  UDP-alpha-D-glucose + 2 NAD(+) + H2O = UDP-alpha-D-glucuronate + 2 NADH + 3 H(+) [RHEA:23596]
